Regulon: Araip.U94IX targets
Species: Arachis ipaensis
Database: PlantRegMap
Method: promoter scan with the factor's binding motif, no further support

Genes with the motif in their promoter (145):
Araip.X255Z, Araip.64WIA, Araip.Q55V4, Araip.XA61K, Araip.X0EWX, Araip.KVK5Q, Araip.B817E, Araip.8JC8L, Araip.T34LE, Araip.TFH16, Araip.YQ21T, Araip.Q3R6H, Araip.KQ8YF, Araip.N7UIY, Araip.E0E2F, Araip.HD1YD, Araip.K4G1H, Araip.QB0W0, Araip.8Z0WF, Araip.LWR36, Araip.510K0, Araip.LZ443, Araip.DRI1Q, Araip.W9X92, Araip.IY58X,
Araip.U9EHM, Araip.RCN2M, Araip.RK7QB, Araip.H9QZ6, Araip.K8MZF, Araip.R36GL, Araip.GC64A, Araip.0BF56, Araip.M5GPU, Araip.5I8PP, Araip.N3MRQ, Araip.0C5SJ, Araip.XJG3G, Araip.Q12S9, Araip.BNK4F, Araip.49Q31, Araip.ZF9TA, Araip.2V4SN, Araip.T5YYS, Araip.67JIL, Araip.CF3L2, Araip.38SIY, Araip.0CT43, Araip.I89XD, Araip.ZZD46,
Araip.GH63W, Araip.WB7ML, Araip.CGN6D, Araip.LD6P5, Araip.DP0N5, Araip.97X20, Araip.2XT6U, Araip.707PD, Araip.5ZP6H, Araip.1QY3A, Araip.L7QD8, Araip.T2824, Araip.UL14Y, Araip.8407Z, Araip.4ZW8K, Araip.SR3J8, Araip.6A1KR, Araip.2X0Q3, Araip.PN75Z, Araip.4BU2D, Araip.UQ1DM, Araip.0RH92, Araip.95Q23, Araip.3867I, Araip.UBF68,
Araip.37Y7U, Araip.09CWU, Araip.LK7AJ, Araip.16X0V, Araip.AEN35, Araip.E9D5A, Araip.QQ1MJ, Araip.70GRX, Araip.KCL6L, Araip.318F2, Araip.S9VNZ, Araip.HN66U, Araip.Z2T6S, Araip.F18V2, Araip.L0C6M, Araip.80QLL, Araip.I51KZ, Araip.HA1GI, Araip.FU667, Araip.C25JN, Araip.5W6MS, Araip.RN11M, Araip.W1HEM, Araip.H1YK3, Araip.9Z2SX,
Araip.S59F9, Araip.KW6Z5, Araip.875KU, Araip.3JA1I, Araip.130CD, Araip.JL7UZ, Araip.TL0ID, Araip.VEY8S, Araip.1RB5V, Araip.85CEU, Araip.IP80G, Araip.3IE60, Araip.06L8M, Araip.L55CJ, Araip.31UAG, Araip.0FP44, Araip.D5AHW, Araip.TS2QL, Araip.QP2R9, Araip.72GPG, Araip.QYK5M, Araip.0Z7H8, Araip.DAB6M, Araip.PA7VE, Araip.PU69V,
Araip.33CRB, Araip.Z5G6Y, Araip.VL1E0, Araip.GWX43, Araip.YWI3V, Araip.S6RNY, Araip.4JA9C, Araip.EY4RG, Araip.VSM0J, Araip.KRC7B, Araip.EK557, Araip.CW9ZN, Araip.T5SI1, Araip.99BCW, Araip.0B12T, Araip.B4JB5, Araip.RH7P8, Araip.YA7F6, Araip.29WLV, Araip.131QT
